# Cell cycle > mitosis and meiosis > meiotic recombination > meiotic crossover

Organism: Galdieria sulphuraria
Source: MapMan bin assignment (Mercator4 X4, Ensembl Plants 39)

Cell cycle > mitosis and meiosis > meiotic recombination > meiotic crossover > class I interference-sensitive crossover pathway (2):
Gasu_54430, Gasu_57130

Cell cycle > mitosis and meiosis > meiotic recombination > meiotic crossover > class II interference-insensitive crossover pathway (2):
- Gasu_06580 (uncharacterized protein)
- Gasu_19150 (crossover junction endonuclease MUS81)

Cell cycle > mitosis and meiosis > meiotic recombination > meiotic crossover > FANCM-MHF DNA remodeling complex (2):
- Gasu_08480 (ATP-dependent RNA helicase-like protein)
- Gasu_51010 (hypothetical protein)

Identifier: 13.3.6.5
Parent bin: Cell cycle > mitosis and meiosis > meiotic recombination
Child terms with annotated genes: Cell cycle > mitosis and meiosis > meiotic recombination > meiotic crossover > class I interference-sensitive crossover pathway (2); Cell cycle > mitosis and meiosis > meiotic recombination > meiotic crossover > class II interference-insensitive crossover pathway (2); Cell cycle > mitosis and meiosis > meiotic recombination > meiotic crossover > FANCM-MHF DNA remodeling complex (2)
